Organism: Pseudodesulfovibrio profundus. Proteins placed by automatic annotation (unreviewed entries).

Sub-pathway: L-leucine from 3-methyl-2-oxobutanoate
Step 1 of 4: 2-isopropylmalate synthase (EC 2.3.3.13). Genes: leuA (DPRO_0148, A0A2C8F4K2)
  3-methyl-2-oxobutanoate + acetyl-CoA + H2O = (2S)-2-isopropylmalate + CoA + H(+) [RHEA:21524]
Step 2 of 4: 3-isopropylmalate dehydratase (EC 4.2.1.33). Genes: leuC (DPRO_0149, A0A2C8F3E6), leuD (DPRO_0150, A0A2C8F5D2)
  (2R,3S)-3-isopropylmalate = (2S)-2-isopropylmalate [RHEA:32287]
Step 3 of 4: 3-isopropylmalate dehydrogenase (EC 1.1.1.85). Genes: leuB (DPRO_0151, A0A2C8F4T2)
  (2R,3S)-3-isopropylmalate + NAD(+) = 4-methyl-2-oxopentanoate + CO2 + NADH [RHEA:32271]
Step 4 of 4: branched-chain-amino-acid transaminase (EC 2.6.1.42). Genes: ilvE (DPRO_0285, A0A2C8F443)
  L-leucine + 2-oxoglutarate = 4-methyl-2-oxopentanoate + L-glutamate [RHEA:18321]
  L-valine + 2-oxoglutarate = 3-methyl-2-oxobutanoate + L-glutamate [RHEA:24813]
  L-isoleucine + 2-oxoglutarate = (S)-3-methyl-2-oxopentanoate + L-glutamate [RHEA:24801]

Pathway: L-leucine biosynthesis (amino-acid biosynthesis) in Pseudodesulfovibrio profundus.
